A KEGG organism pathway
Organism: Neisseria gonorrhoeae NCCP11945 (Prokaryotes > Bacteria > Betaproteobacteria > Neisseria)
The steps and any description are KEGG's general ones. This genome's genes are matched to them by orthology.

Reaction sequence 1 (genes listed for only part of it):
(1) 3-Phospho-D-glycerate => 3-Phosphonooxypyruvate. Reaction R01513. No gene is listed for this step.
(2) 3-Phosphonooxypyruvate => O-Phospho-L-serine. O-Phospho-L-serine + 2-Oxoglutarate <=> 3-Phosphonooxypyruvate + L-Glutamate (R04173, EC 2.6.1.52). Catalysed by phosphoserine aminotransferase: NGK_1500.
(3) O-Phospho-L-serine => L-Serine. O-Phospho-L-serine + H2O <=> L-Serine + Orthophosphate (R00582, EC 3.1.3.3). Catalysed by phosphoserine phosphatase: NGK_1733.

Reaction sequence 2 (genes listed for only part of it):
(1) Formaldehyde => Glycerone. Reaction R01440. No gene is listed for this step.
(2) Glycerone => Glycerone phosphate. Reaction R01011. No gene is listed for this step.
(3) Glycerone phosphate <=> D-Fructose 1,6-bisphosphate. D-Fructose 1,6-bisphosphate <=> Glycerone phosphate + D-Glyceraldehyde 3-phosphate (R01068, EC 4.1.2.13). Catalysed by fructose-bisphosphate aldolase, class II: NGK_0042.
(4) D-Fructose 1,6-bisphosphate => D-Fructose 6-phosphate. D-Fructose 1,6-bisphosphate + H2O <=> D-Fructose 6-phosphate + Orthophosphate (R00762, EC 3.1.3.11). Catalysed by fructose-1,6-bisphosphatase I: NGK_0944.

Further reactions:
- Glycine => L-Serine. 5,10-Methylenetetrahydrofolate + Glycine + H2O <=> Tetrahydrofolate + L-Serine (R00945, EC 2.1.2.1). Catalysed by glycine hydroxymethyltransferase: NGK_0939.
- Hydroxypyruvate => D-Glycerate. D-Glycerate + NAD+ <=> Hydroxypyruvate + NADH + H+ (R01388, EC 1.1.1.29). Catalysed by glycerate dehydrogenase: NGK_2190.
- 2-Phospho-D-glycerate <=> Phosphoenolpyruvate. 2-Phospho-D-glycerate <=> Phosphoenolpyruvate + H2O (R00658, EC 4.2.1.11). Catalysed by enolase 1/2/3: NGK_1298.
- Phosphoenolpyruvate => Oxaloacetate. Orthophosphate + Oxaloacetate <=> H2O + Phosphoenolpyruvate + CO2 (R00345, EC 4.1.1.31). Catalysed by phosphoenolpyruvate carboxylase: NGK_2216.
- Acetate <=> Acetyl phosphate. ATP + Acetate <=> ADP + Acetyl phosphate (R00315, EC 2.7.2.1). Catalysed by acetate kinase: NGK_1807, NGK_0817.
- Acetyl phosphate <=> Acetyl-CoA. Acetyl-CoA + Orthophosphate <=> CoA + Acetyl phosphate (R00230, EC 2.3.1.8). Catalysed by phosphate acetyltransferase: NGK_0347.
- L-Serine => 5,10-Methylenetetrahydromethanopterin. L-Serine + 5,6,7,8-Tetrahydromethanopterin <=> 5,10-Methylenetetrahydromethanopterin + Glycine + H2O (R09099, EC 2.1.2.1). Catalysed by glycine hydroxymethyltransferase: NGK_0939.
- 2-Phospho-D-glycerate <=> 3-Phospho-D-glycerate (R01518, EC 5.4.2.11). Catalysed by 2,3-bisphosphoglycerate-dependent phosphoglycerate mutase: NGK_0248.
- Pyruvate => Phosphoenolpyruvate. ATP + Pyruvate + H2O <=> AMP + Phosphoenolpyruvate + Orthophosphate (R00199, EC 2.7.9.2). Catalysed by pyruvate, water dikinase: NGK_0330.
- S-(Hydroxymethyl)glutathione => S-Formylglutathione. S-(Hydroxymethyl)glutathione + NAD+ <=> S-Formylglutathione + NADH + H+ (R06983, EC 1.1.1.284). Catalysed by S-(hydroxymethyl)glutathione dehydrogenase / alcohol dehydrogenase: NGK_1316, NGK_1317.
- S-Formylglutathione => Formate. S-Formylglutathione + H2O <=> Formate + Glutathione (R00527, EC 3.1.2.12). Catalysed by S-formylglutathione hydrolase: NGK_1318.

Name of this pathway: Methane metabolism - Neisseria gonorrhoeae NCCP11945
KEGG pathway ngk00680
Class: Metabolism > Energy metabolism

Methane is metabolized principally by methanotrophs and methanogens in the global carbon cycle. Methanotrophs consume methane as the only source of carbon, while methanogens produce methane as a metabolic byproduct. Methylotrophs, which are microorganisms that can obtain energy for growth by oxidizing one-carbon compounds, such as methanol and methane, are situated between methanotrophs and methanogens. Methanogens can obtain energy for growth by converting a limited number of substrates to methane under anaerobic conditions. Three types of methanogenic pathways are known: CO2 to methane, methanol to methane, and acetate to methane. Methanogens use 2-mercaptoethanesulfonate (CoM; coenzyme M) as the terminal methyl carrier in methanogenesis and have four enzymes for CoM biosynthesis. Coenzyme B-Coenzyme M heterodisulfide reductase (Hdr), requiring for the final reaction steps of methanogenic pathway, is divided into two types: cytoplasmic HdrABC in most methanogens and membrane-bound HdrED in Methanosarcina species. In methanotrophs and methyltrophs methane is oxidized to form formaldehyde, which is at the diverging point for further oxidation to CO2 for energy source and assimilation for biosynthesis. There are three pathways that convert formaldehyde to C2 or C3 compounds: serine pathway, ribulose monophosphate pathway, and xylulose monophosphate pathway. The first two pathways are found in prokaryotes and the third is found in yeast. As a special case of methylotrophs, various amines can be used as carbon sources in trimethylamine metabolism.
